KBase model GCF_000231015.2: Starch and sucrose metabolism
Organism: Desulfurococcus amylolyticus DSM 16532
5 reactions and 3 genes.
The model file names no subsystems; reactions are grouped by the subsystem or pathway that their identifiers have in BiGG, VMH, KEGG or MetaCyc, so a group may be only a fragment of its pathway.

1. maltose glucohydrolase, EC 3.2.1.20
   H2O + Maltose → 2 D-Glucose  (cytosol)
   Genes: DESFE_RS03220

2. alpha,alpha-Trehalose-6-phosphate phosphoglucohydrolase, EC 3.2.1.122, 3.2.1.93
   D-Glucose + D-glucose-6-phosphate → H2O + Trehalose 6-phosphate  (cytosol)

3. Maltose alpha-D-glucosylmutase, EC 5.4.99.16
   Maltose ⇌ TRHL  (cytosol)
   Genes: DESFE_RS02050

4. cellobiose glucohydrolase, EC 3.2.1.21
   H2O + CELB → 2 beta-D-Glucose  (cytosol)
   Genes: DESFE_RS03120

5. cellobiose glucohydrolase, EC 3.2.1.21, 3.2.1.74
   H2O + CELB → 2 D-Glucose  (cytosol)
   Genes: DESFE_RS03120

Genes: DESFE_RS03220, DESFE_RS02050, DESFE_RS03120